N-acetylneuraminate degradation in Limnobaculum parvum

Class: Amino-sugar metabolism. Proteins placed by automatic annotation (unreviewed entries).

Sub-pathway: D-fructose 6-phosphate from N-acetylneuraminate
Step 5 of 5: glucosamine-6-phosphate deaminase (EC 3.5.99.6). Genes: nagB (HYN51_03365, A0A2Y9TVE9)
  alpha-D-glucosamine 6-phosphate + H2O = beta-D-fructose 6-phosphate + NH4(+) [RHEA:12172]
